Pathway: Virion - Hepatitis viruses - Puntigrus tetrazona (Sumatra barb)
KEGG pathway ptet03272
Organism: Puntigrus tetrazona (Sumatra barb) (Eukaryotes > Animals > Fishes > Cypriniformes)
The steps and any description are KEGG's general ones. This genome's genes are matched to them by orthology.
Class: Genetic Information Processing > Information processing in viruses

Genes:
* dpp4 (122327322): dipeptidyl peptidase 4 isoform X1 [K01278; EC 3.4.14.5]
* 122351282: dipeptidyl peptidase 4 [K01278; EC 3.4.14.5]
* 122325042: LOW QUALITY PROTEIN: epidermal growth factor receptor-like [K04361; EC 2.7.10.1]
* 122329898: epidermal growth factor receptor [K04361; EC 2.7.10.1]
* egfra (122360456): LOW QUALITY PROTEIN: epidermal growth factor receptor [K04361; EC 2.7.10.1]
* 122323337: claudin-4-like [K06087]
* cldn35 (122323368): claudin-4 [K06087]
* 122323928: claudin-8-like [K06087]
* cldn11a (122324090): claudin-11a [K06087]
* 122324970: claudin-20 [K06087]
* cldn2 (122326162): claudin-2 [K06087]
* cldnb (122326287): claudin b [K06087]
* cldn3c (122326288): claudin 3c [K06087]
* 122326289: claudin-4 [K06087]
* 122326290: claudin-like protein ZF-A89 isoform X1 [K06087]
* cldnd (122326291): claudin-like protein ZF-A89 [K06087]
* cldn28 (122326294): claudin-4 [K06087]
* cldn30 (122326341): LOW QUALITY PROTEIN: uncharacterized protein cldn30 [K06087]
* cldn15la (122327814): claudin 15-like a [K06087]
* cldn18 (122328716): claudin-18 [K06087]
* cldn11b (122329511): claudin-11b [K06087]
* cldn1 (122332429): claudin-1 [K06087]
* cldn5b (122333757): LOW QUALITY PROTEIN: claudin-5b [K06087]
* cldn10b (122340424): claudin-10 [K06087]
* cldnk (122341464): claudin k [K06087]
* cldni (122341718): claudin i [K06087]
* cldng (122342630): claudin-like protein ZF-A9 [K06087]
* cldn31 (122344405): claudin-9 [K06087]
* cldn26 (122344737): putative claudin-24 [K06087]
* cldn15b (122345929): claudin-15b [K06087]
* cldn34a (122347153): claudin-34 [K06087]
* cldn10a (122347356): claudin-10a [K06087]
* cldn15a (122348031): claudin-15a [K06087]
* cldn7a (122348943): claudin-7-A [K06087]
* cldn5a (122350951): claudin 5a [K06087]
* cldn23.2 (122352688): claudin-23 [K06087]
* cldn7b (122352959): claudin-7-B [K06087]
* 122353870: claudin-22 [K06087]
* cldn19 (122354356): claudin-19 isoform X1 [K06087]
* cldn15lb (122358509): claudin 15-like b isoform X1 [K06087]
* 122358733: claudin-3-like [K06087]
* 122358734: claudin-4-like [K06087]
* 122358738: claudin-4-like [K06087]
* 122358739: claudin-4-like isoform X1 [K06087]
* 122358740: claudin-4-like [K06087]
* cldna (122358741): claudin a [K06087]
* 122358834: claudin-8-like [K06087]
* cldn8.1 (122358837): claudin-8 [K06087]
* 122358842: claudin-8-like [K06087]
* 122358869: claudin-4-like [K06087]
* cldn12 (122360301): claudin-12 [K06087]
* 122362271: claudin-20-like [K06087]
* oclna (122333827): occludin [K06088]
* oclnb (122345401): occludin [K06088]
* si:ch73-61d6.3 (122351026): occludin [K06088]
* hspg2 (122329101): basement membrane-specific heparan sulfate proteoglycan core protein [K06255]
* cd9a (122322882): CD9 molecule a isoform X1 [K06460]
* cd9b (122342890): CD9 molecule b isoform X1 [K06460]
* cd63 (122328686): CD63 antigen [K06497]
* 122348213: CD81 protein-like [K06508]
* cd81a (122348608): CD81 molecule a [K06508]
* cd81b (122362592): CD81 molecule b [K06508]
* 122340934: lysosome-associated membrane glycoprotein 1-like [K06528]
* lamp1a (122349871): lysosome-associated membrane glycoprotein 1a [K06528]
* lamp1b (122352054): lysosome-associated membrane glycoprotein 1b [K06528]
* epcam (122356075): epithelial cell adhesion molecule [K06737]
* tsg101a (122330328): ESCRT-I complex subunit TSG101 [K12183]
* tsg101b (122349492): ESCRT-I complex subunit TSG101 [K12183]
* chmp4ba (122346692): charged multivesicular body protein 4A/B [K12194]
* chmp4bb (122350687): charged multivesicular body protein 4A/B [K12194]
* 122327627: vacuolar protein-sorting-associated protein 4 [K12196]
* vps4a (122330290): vacuolar protein-sorting-associated protein 4 [K12196]
* vps4b (122357286): vacuolar protein-sorting-associated protein 4 [K12196]
* chmp1a (122341142): charged multivesicular body protein 1 [K12197]
* chmp1b (122345562): charged multivesicular body protein 1 [K12197]
* pdcd6ip (122324206): programmed cell death 6-interacting protein [K12200]
* ldlra (122341672): low-density lipoprotein receptor [K12473]
* scarb1 (122333755): scavenger receptor class B, member 1 [K13885]
* slc10a1 (122324756): solute carrier family 10 (sodium/bile acid cotransporter), member 1 [K14341]
* chmp7 (122350257): charged multivesicular body protein 7 [K15053]
* ist1 (122348345): vacuolar protein sorting-associated protein IST1 [K19476]
* tgoln2 (122350557): trans-Golgi network integral membrane protein [K27870]
